Polypeptide chain elongation in Pseudomonas anguilliseptica

Class: Protein biosynthesis. Proteins placed by automatic annotation (unreviewed entries).

Other members. Genes: efp (SAMN05421553_3719, A0A1H5EWT1)
